Organism: Brugia pahangi. Proteins placed by automatic annotation (unreviewed entries).

Member: cytochrome-c oxidase (EC 7.1.1.9). Genes: A4ULG4, COI (Q9GC46), BPAG_LOCUS3027 (A0A0N4T4C7), BPAG_LOCUS14454 (A0A0N4TZQ6)
  4 Fe(II)-[cytochrome c] + O2 + 8 H(+)(in) = 4 Fe(III)-[cytochrome c] + 2 H2O + 4 H(+)(out) [RHEA:11436]
Other members. Genes: BPAG_LOCUS1951 (A0A0N4T1D6), BPAG_LOCUS3384 (A0A0N4T5D3)

Pathway: oxidative phosphorylation (energy metabolism) in Brugia pahangi.
